IMP biosynthesis via salvage pathway in Burhinus bistriatus

Class: Purine metabolism. Proteins placed by automatic annotation (unreviewed entries).

Sub-pathway: IMP from hypoxanthine
Step 1 of 1: hypoxanthine phosphoribosyltransferase (EC 2.4.2.8). Genes: Prtfdc1 (BURBIS_R09821, A0A7K4SLC5)
  IMP + diphosphate = hypoxanthine + 5-phospho-alpha-D-ribose 1-diphosphate [RHEA:17973]
Step 1 of 1: hypoxanthine phosphoribosyltransferase (EC 2.4.2.8). Genes: Hprt1_1 (BURBIS_R07918, A0A7K4TE86)
  GMP + diphosphate = guanine + 5-phospho-alpha-D-ribose 1-diphosphate [RHEA:25424]
  IMP + diphosphate = hypoxanthine + 5-phospho-alpha-D-ribose 1-diphosphate [RHEA:17973]

Not placed at a step:
Other members. Genes: Ampd3 (BURBIS_R11473, A0A7K4SQU1), Ampd2_0 (BURBIS_R09904, A0A7K4T0Y7)
